Organism: Pseudorhodoplanes sinuspersici. Proteins placed by automatic annotation (unreviewed entries).

Sub-pathway: glycolate from 2-phosphoglycolate
Step 1 of 1: phosphoglycolate phosphatase (EC 3.1.3.18). Genes: CAK95_19900 (A0A1W6ZUP5)
  2-phosphoglycolate + H2O = glycolate + phosphate [RHEA:14369]

Pathway: glycolate biosynthesis (organic acid metabolism) in Pseudorhodoplanes sinuspersici.
